NAD biosynthesis in Bacteroides thetaiotaomicron VPI-5482

Genome GCF_000011065.1 (Bacteroidota); 7 of 9 orthologous groups present.

- NadB, Aspartate oxidase (COG0029; EC 1.4.3.16): BT_RS16120 (WP_011108697.1, 523 aa)
- NadA, Quinolinate synthase (COG0379; EC 2.5.1.72): BT_RS16020 (WP_008762783.1, 312 aa)
- NadC, Nicotinate-nucleotide pyrophosphorylase (COG0157; EC 2.4.2.19): BT_RS07890 (WP_008762206.1, 282 aa)
- PncB, Nicotinate phosphoribosyltransferase (COG1488; EC 6.3.4.21): BT_RS09700 (WP_008766265.1, 389 aa)
- NadD, Nicotinate mononucleotide adenylyltransferase (COG1057; EC 2.7.7.18): BT_RS10185 (WP_008761100.1, 202 aa)
- NadE, NAD+ synthase (COG0171; EC 6.3.1.5): BT_RS01010 (WP_011107164.1, 641 aa)
- PncC, Nicotinamide mononucleotide deamidase (COG1546; EC 3.5.1.42): BT_RS04615 (WP_048693669.1, 410 aa)
Not found in this genome: NadR (COG1056), NadR3 (COG3172)
